Organism: Psychrosphaera saromensis. Proteins placed by automatic annotation (unreviewed entries).

Sub-pathway: L-valine from pyruvate
Step 1 of 4: acetolactate synthase (EC 2.2.1.6). Genes: BTO11_02925 (A0A2S7USI3), BTO11_14320 (A0A2S7UY96), BTO11_14315 (A0A2S7V1B8)
  2 pyruvate + H(+) = (2S)-2-acetolactate + CO2 [RHEA:25249]
Step 2 of 4: ketol-acid reductoisomerase (NADP(+)) (EC 1.1.1.86); ketol-acid reductoisomerase [NAD(P)(+)] (EC 1.1.1.383). Genes: ilvC (BTO11_02930, A0A2S7UTV6)
  (2R)-2,3-dihydroxy-3-methylbutanoate + NADP(+) = (2S)-2-acetolactate + NADPH + H(+) [RHEA:22068]
  (2R,3R)-2,3-dihydroxy-3-methylpentanoate + NADP(+) = (S)-2-ethyl-2-hydroxy-3-oxobutanoate + NADPH + H(+) [RHEA:13493]
Step 3 of 4: dihydroxy-acid dehydratase (EC 4.2.1.9). Genes: ilvD (BTO11_02910, A0A2S7URU7)
  (2R)-2,3-dihydroxy-3-methylbutanoate = 3-methyl-2-oxobutanoate + H2O [RHEA:24809]
  (2R,3R)-2,3-dihydroxy-3-methylpentanoate = (S)-3-methyl-2-oxopentanoate + H2O [RHEA:27694]
Step 4 of 4: branched-chain-amino-acid transaminase (EC 2.6.1.42). Genes: ilvE (BTO11_02915, A0A2S7URZ9)
  L-isoleucine + 2-oxoglutarate = (S)-3-methyl-2-oxopentanoate + L-glutamate [RHEA:24801]
  L-valine + 2-oxoglutarate = 3-methyl-2-oxobutanoate + L-glutamate [RHEA:24813]
  L-leucine + 2-oxoglutarate = 4-methyl-2-oxopentanoate + L-glutamate [RHEA:18321]

Pathway: L-valine biosynthesis (amino-acid biosynthesis) in Psychrosphaera saromensis.
